Lipoprotein biosynthesis (N-acyl transfer) in Parahaliea aestuarii

Class: Protein modification. Proteins placed by automatic annotation (unreviewed entries).

Member: apolipoprotein N-acyltransferase (EC 2.3.1.269). Genes: lnt (FVW59_15320, A0A5C8ZR65)
  N-terminal S-1,2-diacyl-sn-glyceryl-L-cysteinyl-[lipoprotein] + a glycerophospholipid = N-acyl-S-1,2-diacyl-sn-glyceryl-L-cysteinyl-[lipoprotein] + a 2-acyl-sn-glycero-3-phospholipid + H(+) [RHEA:48228]
